Organism: Chengkuizengella marina. Proteins placed by automatic annotation (unreviewed entries).

Sub-pathway: XMP from xanthine
Step 1 of 1: xanthine phosphoribosyltransferase (EC 2.4.2.22). Genes: xpt (ERL59_19845, A0A6N9Q8N4)
  XMP + diphosphate = xanthine + 5-phospho-alpha-D-ribose 1-diphosphate [RHEA:10800]

Pathway: XMP biosynthesis via salvage pathway (purine metabolism) in Chengkuizengella marina.
